MapMan bin: RNA processing > RNA surveillance > mRNA deadenylation-dependent decay > mRNA deadenylation > CCR4-NOT complex > component NOT2
Species: Brassica napus
Database: MapMan bin assignment (PLAZA 5.0)
Identifier: 16.4.2.1.2.4
Parent bin: RNA processing > RNA surveillance > mRNA deadenylation-dependent decay > mRNA deadenylation > CCR4-NOT complex

Genes assigned to this bin (8):
A02p06940, A03p11540, A06p04940, A08p35440, C02p12240, C03p13350, C05p05850, C08p03390
